MapMan bin: Protein homeostasis > ubiquitin-proteasome system > N-degron pathways > Arg/N-degron pathway > Arg/N-recognin activities > type-I-residues E3 ubiquitin ligase (PRT6)
Species: Zoysia japonica ssp. nagirizaki
Database: MapMan bin assignment (PLAZA 5.0)
Identifier: 19.2.1.2.2.1
Parent bin: Protein homeostasis > ubiquitin-proteasome system > N-degron pathways > Arg/N-degron pathway > Arg/N-recognin activities

Genes assigned to this bin (1):
- Zjn_sc00011.1.g04390.1.sm.mkhc
